Exopolysaccharide biosynthesis - Microbacterium plantarum
KEGG pathway mpln00543
Organism: Microbacterium plantarum (Prokaryotes > Bacteria > Actinomycetota > Microbacterium)
The steps and any description are KEGG's general ones. This genome's genes are matched to them by orthology.
Only part of this genome's gene assignments is listed here.
Class: Metabolism > Glycan biosynthesis and metabolism

[Genes]
  epsC (VC184_11165): serine O-acetyltransferase EpsC [K00640; EC 2.3.1.30]
  VC184_11145: MraY family glycosyltransferase [K02851; EC 2.7.8.33, 2.7.8.35]
